A KEGG organism pathway
Organism: Streptomyces pluripotens (Prokaryotes > Bacteria > Actinomycetota > Streptomyces)
Genes are placed on KEGG's reference pathway by orthology. The organism may not use every step.

Reaction sequence 1 (genes listed for only part of it):
1. Acetyl-CoA <=> Malonyl-CoA. ATP + Acetyl-CoA + HCO3- <=> ADP + Orthophosphate + Malonyl-CoA (R00742, EC 6.4.1.2). Catalysed by acetyl-CoA/propionyl-CoA/long-chain acyl-CoA carboxylase, biotin carboxylase, biotin carboxyl carrier protein: LK06_020765.
2. Malonyl-CoA => Malonyl-[acyl-carrier protein]. Malonyl-CoA + Acyl-carrier protein <=> CoA + Malonyl-[acyl-carrier protein] (R01626, EC 2.3.1.39). Catalysed by [acyl-carrier-protein] S-malonyltransferase: LK06_000940, LK06_012755, LK06_008835.
3. From the substrate of step 1: Acetyl-CoA => Acetyl-[acyl-carrier protein]. Reaction R01624. No gene is listed for this step.
4. Acetyl-[acyl-carrier protein] + Malonyl-[acyl-carrier protein] => Acetoacetyl-[acp]. Acetyl-[acyl-carrier protein] + Malonyl-[acyl-carrier protein] <=> Acetoacetyl-[acp] + CO2 + Acyl-carrier protein (R04355, EC 2.3.1.179). Catalysed by 3-oxoacyl-[acyl-carrier-protein] synthase II: LK06_012815, LK06_031610, LK06_031625, LK06_008850.
* Alternative to steps 3-4: Acetyl-CoA + Malonyl-[acyl-carrier protein] => Acetoacetyl-[acp]. Acetyl-CoA + Malonyl-[acyl-carrier protein] <=> Acetoacetyl-[acp] + CoA + CO2 (R10707, EC 2.3.1.180). Catalysed by 3-oxoacyl-[acyl-carrier-protein] synthase III: LK06_002770, LK06_028110, LK06_031555, LK06_000015, LK06_008840.

Further reactions:
* Acetoacetyl-[acp] <=> (3R)-3-Hydroxybutanoyl-[acyl-carrier protein]. (3R)-3-Hydroxybutanoyl-[acyl-carrier protein] + NADP+ <=> Acetoacetyl-[acp] + NADPH + H+ (R04533, EC 1.1.1.100). Catalysed by 3-oxoacyl-[acyl-carrier protein] reductase: LK06_024935, LK06_003150, LK06_027570, LK06_012790, LK06_005970, LK06_006125, LK06_007000, LK06_014830.
* (3R)-3-Hydroxybutanoyl-[acyl-carrier protein] <=> But-2-enoyl-[acyl-carrier protein]. (3R)-3-Hydroxybutanoyl-[acyl-carrier protein] <=> But-2-enoyl-[acyl-carrier protein] + H2O (R04428, EC 4.2.1.59). Catalysed by 3-hydroxyacyl-[acyl-carrier-protein] dehydratase: LK06_012800.
* Butyryl-[acp] + Malonyl-[acyl-carrier protein] => 3-Oxohexanoyl-[acp]. Butyryl-[acp] + Malonyl-[acyl-carrier protein] <=> 3-Oxohexanoyl-[acp] + CO2 + Acyl-carrier protein (R04952, EC 2.3.1.179). Catalysed by 3-oxoacyl-[acyl-carrier-protein] synthase II: LK06_012815, LK06_031610, LK06_031625, LK06_008850.
* 3-Oxohexanoyl-[acp] <=> (3R)-3-Hydroxyhexanoyl-[acyl-carrier protein]. (3R)-3-Hydroxyhexanoyl-[acyl-carrier protein] + NADP+ <=> 3-Oxohexanoyl-[acp] + NADPH + H+ (R04953, EC 1.1.1.100). Catalysed by 3-oxoacyl-[acyl-carrier protein] reductase: LK06_024935, LK06_003150, LK06_027570, LK06_012790, LK06_005970, LK06_006125, LK06_007000, LK06_014830.
* (3R)-3-Hydroxyhexanoyl-[acyl-carrier protein] <=> trans-Hex-2-enoyl-[acp]. (3R)-3-Hydroxyhexanoyl-[acyl-carrier protein] <=> trans-Hex-2-enoyl-[acp] + H2O (R04954, EC 4.2.1.59). Catalysed by 3-hydroxyacyl-[acyl-carrier-protein] dehydratase: LK06_012800.
* Hexanoyl-[acp] + Malonyl-[acyl-carrier protein] => 3-Oxooctanoyl-[acp]. Hexanoyl-[acp] + Malonyl-[acyl-carrier protein] <=> 3-Oxooctanoyl-[acp] + CO2 + Acyl-carrier protein (R04957, EC 2.3.1.179). Catalysed by 3-oxoacyl-[acyl-carrier-protein] synthase II: LK06_012815, LK06_031610, LK06_031625, LK06_008850.
* 3-Oxooctanoyl-[acp] <=> (3R)-3-Hydroxyoctanoyl-[acyl-carrier protein]. (3R)-3-Hydroxyoctanoyl-[acyl-carrier protein] + NADP+ <=> 3-Oxooctanoyl-[acp] + NADPH + H+ (R04536, EC 1.1.1.100). Catalysed by 3-oxoacyl-[acyl-carrier protein] reductase: LK06_024935, LK06_003150, LK06_027570, LK06_012790, LK06_005970, LK06_006125, LK06_007000, LK06_014830.
* (3R)-3-Hydroxyoctanoyl-[acyl-carrier protein] <=> trans-Oct-2-enoyl-[acp]. (3R)-3-Hydroxyoctanoyl-[acyl-carrier protein] <=> trans-Oct-2-enoyl-[acp] + H2O (R04537, EC 4.2.1.59). Catalysed by 3-hydroxyacyl-[acyl-carrier-protein] dehydratase: LK06_012800.
* Octanoyl-[acp] + Malonyl-[acyl-carrier protein] => 3-Oxodecanoyl-[acp]. Octanoyl-[acp] + Malonyl-[acyl-carrier protein] <=> 3-Oxodecanoyl-[acp] + CO2 + Acyl-carrier protein (R04960, EC 2.3.1.179). Catalysed by 3-oxoacyl-[acyl-carrier-protein] synthase II: LK06_012815, LK06_031610, LK06_031625, LK06_008850.
* 3-Oxodecanoyl-[acp] <=> (3R)-3-Hydroxydecanoyl-[acyl-carrier protein]. (3R)-3-Hydroxydecanoyl-[acyl-carrier protein] + NADP+ <=> 3-Oxodecanoyl-[acp] + NADPH (R04534, EC 1.1.1.100). Catalysed by 3-oxoacyl-[acyl-carrier protein] reductase: LK06_024935, LK06_003150, LK06_027570, LK06_012790, LK06_005970, LK06_006125, LK06_007000, LK06_014830.
* (3R)-3-Hydroxydecanoyl-[acyl-carrier protein] <=> trans-Dec-2-enoyl-[acp]. (3R)-3-Hydroxydecanoyl-[acyl-carrier protein] <=> trans-Dec-2-enoyl-[acp] + H2O (R04535, EC 4.2.1.59). Catalysed by 3-hydroxyacyl-[acyl-carrier-protein] dehydratase: LK06_012800.
* Decanoyl-[acp] + Malonyl-[acyl-carrier protein] => 3-Oxododecanoyl-[acp]. Decanoyl-[acp] + Malonyl-[acyl-carrier protein] <=> 3-Oxododecanoyl-[acp] + CO2 + Acyl-carrier protein (R04963, EC 2.3.1.179). Catalysed by 3-oxoacyl-[acyl-carrier-protein] synthase II: LK06_012815, LK06_031610, LK06_031625, LK06_008850.
* 3-Oxododecanoyl-[acp] <=> (3R)-3-Hydroxydodecanoyl-[acyl-carrier protein]. (3R)-3-Hydroxydodecanoyl-[acyl-carrier protein] + NADP+ <=> 3-Oxododecanoyl-[acp] + NADPH + H+ (R04964, EC 1.1.1.100). Catalysed by 3-oxoacyl-[acyl-carrier protein] reductase: LK06_024935, LK06_003150, LK06_027570, LK06_012790, LK06_005970, LK06_006125, LK06_007000, LK06_014830.
* (3R)-3-Hydroxydodecanoyl-[acyl-carrier protein] <=> trans-Dodec-2-enoyl-[acp]. (3R)-3-Hydroxydodecanoyl-[acyl-carrier protein] <=> trans-Dodec-2-enoyl-[acp] + H2O (R04965, EC 4.2.1.59). Catalysed by 3-hydroxyacyl-[acyl-carrier-protein] dehydratase: LK06_012800.
* Dodecanoyl-[acyl-carrier protein] + Malonyl-[acyl-carrier protein] => 3-Oxotetradecanoyl-[acp]. Dodecanoyl-[acyl-carrier protein] + Malonyl-[acyl-carrier protein] <=> 3-Oxotetradecanoyl-[acp] + CO2 + Acyl-carrier protein (R04726, EC 2.3.1.179). Catalysed by 3-oxoacyl-[acyl-carrier-protein] synthase II: LK06_012815, LK06_031610, LK06_031625, LK06_008850.
* 3-Oxotetradecanoyl-[acp] <=> (3R)-3-Hydroxytetradecanoyl-[acyl-carrier protein]. (3R)-3-Hydroxytetradecanoyl-[acyl-carrier protein] + NADP+ <=> 3-Oxotetradecanoyl-[acp] + NADPH + H+ (R04566, EC 1.1.1.100). Catalysed by 3-oxoacyl-[acyl-carrier protein] reductase: LK06_024935, LK06_003150, LK06_027570, LK06_012790, LK06_005970, LK06_006125, LK06_007000, LK06_014830.
* (3R)-3-Hydroxytetradecanoyl-[acyl-carrier protein] <=> trans-Tetradec-2-enoyl-[acp]. (3R)-3-Hydroxytetradecanoyl-[acyl-carrier protein] <=> trans-Tetradec-2-enoyl-[acp] + H2O (R04568, EC 4.2.1.59). Catalysed by 3-hydroxyacyl-[acyl-carrier-protein] dehydratase: LK06_012800.
* Tetradecanoyl-[acp] + Malonyl-[acyl-carrier protein] => 3-Oxohexadecanoyl-[acp]. Tetradecanoyl-[acp] + Malonyl-[acyl-carrier protein] <=> 3-Oxohexadecanoyl-[acp] + CO2 + Acyl-carrier protein (R04968, EC 2.3.1.179). Catalysed by 3-oxoacyl-[acyl-carrier-protein] synthase II: LK06_012815, LK06_031610, LK06_031625, LK06_008850.
* 3-Oxohexadecanoyl-[acp] <=> (3R)-3-Hydroxypalmitoyl-[acyl-carrier protein]. (3R)-3-Hydroxypalmitoyl-[acyl-carrier protein] + NADP+ <=> 3-Oxohexadecanoyl-[acp] + NADPH + H+ (R04543, EC 1.1.1.100). Catalysed by 3-oxoacyl-[acyl-carrier protein] reductase: LK06_024935, LK06_003150, LK06_027570, LK06_012790, LK06_005970, LK06_006125, LK06_007000, LK06_014830.
* (3R)-3-Hydroxypalmitoyl-[acyl-carrier protein] <=> trans-Hexadec-2-enoyl-[acp]. (3R)-3-Hydroxypalmitoyl-[acyl-carrier protein] <=> trans-Hexadec-2-enoyl-[acp] + H2O (R04544, EC 4.2.1.59). Catalysed by 3-hydroxyacyl-[acyl-carrier-protein] dehydratase: LK06_012800.
* Hexadecanoic acid => Palmitoyl-CoA. ATP + Hexadecanoic acid + CoA <=> AMP + Palmitoyl-CoA + Diphosphate (R01280, EC 6.2.1.3). Catalysed by long-chain-fatty-acid---CoA ligase: LK06_007535, LK06_025590, LK06_030410, LK06_009505, LK06_005290, LK06_013000, LK06_028085, LK06_030800, LK06_000095.
* Acyl-[acyl-carrier protein] + Malonyl-[acyl-carrier protein] => 3-Oxoacyl-[acyl-carrier protein]. Acyl-[acyl-carrier protein] + Malonyl-[acyl-carrier protein] <=> 3-Oxoacyl-[acyl-carrier protein] + CO2 + Acyl-carrier protein (R02768, EC 2.3.1.179). Catalysed by 3-oxoacyl-[acyl-carrier-protein] synthase II: LK06_012815, LK06_031610, LK06_031625, LK06_008850.
* 3-Oxoacyl-[acyl-carrier protein] <=> (3R)-3-Hydroxyacyl-[acyl-carrier protein]. (3R)-3-Hydroxyacyl-[acyl-carrier protein] + NADP+ <=> 3-Oxoacyl-[acyl-carrier protein] + NADPH + H+ (R02767, EC 1.1.1.100). Catalysed by 3-oxoacyl-[acyl-carrier protein] reductase: LK06_024935, LK06_003150, LK06_027570, LK06_012790, LK06_005970, LK06_006125, LK06_007000, LK06_014830.
* (3R)-3-Hydroxyacyl-[acyl-carrier protein] <=> trans-2,3-Dehydroacyl-[acyl-carrier protein]. (3R)-3-Hydroxyacyl-[acyl-carrier protein] <=> trans-2,3-Dehydroacyl-[acyl-carrier protein] + H2O (R10208, EC 4.2.1.59). Catalysed by 3-hydroxyacyl-[acyl-carrier-protein] dehydratase: LK06_012800.
* Hexadecanoyl-[acp] + Malonyl-[acyl-carrier protein] => 3-Oxostearoyl-[acp]. Hexadecanoyl-[acp] + Malonyl-[acyl-carrier protein] <=> 3-Oxostearoyl-[acp] + Acyl-carrier protein + CO2 (R07762, EC 2.3.1.179). Catalysed by 3-oxoacyl-[acyl-carrier-protein] synthase II: LK06_012815, LK06_031610, LK06_031625, LK06_008850.
* 3-Oxostearoyl-[acp] <=> (3R)-3-Hydroxyoctadecanoyl-[acyl-carrier protein]. 3-Oxostearoyl-[acp] + NADPH + H+ <=> (3R)-3-Hydroxyoctadecanoyl-[acyl-carrier protein] + NADP+ (R07763, EC 1.1.1.100). Catalysed by 3-oxoacyl-[acyl-carrier protein] reductase: LK06_024935, LK06_003150, LK06_027570, LK06_012790, LK06_005970, LK06_006125, LK06_007000, LK06_014830.
* (3R)-3-Hydroxyoctadecanoyl-[acyl-carrier protein] <=> (2E)-Octadecenoyl-[acp]. (3R)-3-Hydroxyoctadecanoyl-[acyl-carrier protein] <=> (2E)-Octadecenoyl-[acp] + H2O (R07764, EC 2.3.1.-, 4.2.1.-). Catalysed by 3-hydroxyacyl-[acyl-carrier-protein] dehydratase: LK06_012800.
* Octadecanoyl-[acyl-carrier protein] => Oleoyl-[acyl-carrier protein]. Octadecanoyl-[acyl-carrier protein] + 2 Reduced ferredoxin + Oxygen + 2 H+ <=> Oleoyl-[acyl-carrier protein] + 2 Oxidized ferredoxin + 2 H2O (R03370, EC 1.14.19.2). Catalysed by acyl-[acyl-carrier protein] desaturase: LK06_028440.
* Hexadecanoyl-[acp] => Hexadecenoyl-[acyl-carrier protein]. Hexadecanoyl-[acp] + 2 Reduced ferredoxin + Oxygen + 2 H+ <=> Hexadecenoyl-[acyl-carrier protein] + 2 Oxidized ferredoxin + 2 H2O (R08161, EC 1.14.19.2). Catalysed by acyl-[acyl-carrier protein] desaturase: LK06_028440.
* Long-chain fatty acid => Long-chain acyl-CoA. ATP + Long-chain fatty acid + CoA <=> AMP + Diphosphate + Long-chain acyl-CoA (R00390, EC 6.2.1.3). Catalysed by long-chain-fatty-acid---CoA ligase: LK06_007535, LK06_025590, LK06_030410, LK06_009505, LK06_005290, LK06_013000, LK06_028085, LK06_030800, LK06_000095.

Other genes on the map:
* LK06_031355: acyl carrier protein [K02078]
* LK06_012765: acyl carrier protein [K02078]
* LK06_012795: acyl carrier protein [K02078]
* LK06_031600: phosphopantetheine-binding-protein [K02078]
* LK06_008845: acyl carrier protein [K02078]
* LK06_002765: hypothetical protein [K02078]
* LK06_031550: hypothetical protein [K02078]
* LK06_000435: phosphopantetheine-binding protein [K02078]

The pathway described above: Fatty acid biosynthesis - Streptomyces pluripotens
KEGG pathway splu00061
Class: Metabolism > Lipid metabolism

Modules complete in this genome:
* beta-Oxidation, acyl-CoA synthesis (M00086)
